Formation and hydrolysis of cholesterol esters in Salmo salar (part 1 of 2)
Subsystem of 8030 (GEMsforTrophicLevels), a genome-scale metabolic model of Salmo salar. It holds 179 reactions and 6 genes.

- cholesterol-ester plasma pool -> 0.0001 cholesterol-ester-10,13,16,19-docosa + 0.0001 cholesterol-ester-10,13,16-docosa + 0.0001 cholesterol-ester-10-hepta + 0.0001 cholesterol-ester-11,14,17-eico + 0.0001 cholesterol-ester-11,14-eicosa + 0.0001 cholesterol-ester-11-docose + 0.0001 cholesterol-ester-11-eico + 0.0001 cholesterol-ester-12,15,18,21-tetracosa + 0.0001 cholesterol-ester-13,16,19-doco + 0.0001 cholesterol-ester-13,16-docosa + 0.0001 cholesterol-ester-13-docose + 0.0001 cholesterol-ester-13-eicose + 0.0001 cholesterol-ester-13-octade + 0.0001 cholesterol-ester-15-tetra + 0.0041 cholesterol-ester-4,7,10,13,16,19-doco + 0.0001 cholesterol-ester-4,7,10,13,16-docosa + 0.0071 cholesterol-ester-5,8,11,14,17-eico + 0.0001 cholesterol-ester-5,8,11-eico + 0.0001 cholesterol-ester-5-tetra + 0.0001 cholesterol-ester-6,9,12,15,18,21-tetra + 0.0001 cholesterol-ester-6,9,12,15,18-tetraco + 0.0001 cholesterol-ester-6,9,12,15-octa + 0.0001 cholesterol-ester-6,9-octa + 0.0001 cholesterol-ester-7,10,13,16,19-docosa + 0.0001 cholesterol-ester-7,10,13,16-docosa + 0.0406 cholesterol-ester-7-hexa + 0.0001 cholesterol-ester-7-octade + 0.0001 cholesterol-ester-7-tetrade + 0.0001 cholesterol-ester-8,11,14,17-eico + 0.0001 cholesterol-ester-8,11-eico + 0.0001 cholesterol-ester-9,12,15,18,21-tetra + 0.0001 cholesterol-ester-9,12,15,18-tetraco + 0.0001 cholesterol-ester-9-eicose + 0.0001 cholesterol-ester-9-heptade + 0.0001 cholesterol-ester-9-octa + 0.0001 cholesterol-ester-9-tetrade + 0.0518 cholesterol-ester-arach + 0.0001 cholesterol-ester-cis-vac + 0.005 cholesterol-ester-dihomo-gamma + 0.0001 cholesterol-ester-docosa + 0.0001 cholesterol-ester-eico + 0.0001 cholesterol-ester-gamma-lin + 0.0001 cholesterol-ester-heneico + 0.0001 cholesterol-ester-hepta + 0.0001 cholesterol-ester-hexacosa + 0.0001 cholesterol-ester-hexecose + 0.0001 cholesterol-ester-laur + 0.5254 cholesterol-ester-lin + 0.0061 cholesterol-ester-linolen + 0.0081 cholesterol-ester-myrist + 0.0001 cholesterol-ester-nanode + 0.1958 cholesterol-ester-ol + 0.138 cholesterol-ester-palm + 0.0001 cholesterol-ester-palmn + 0.0001 cholesterol-ester-penta + 0.0132 cholesterol-ester-stea + 0.0001 cholesterol-ester-tetraco + 0.0001 cholesterol-ester-trico + 0.0001 cholesterol-ester-tridec in the lysosome. HMR_3537, no gene assigned.
- cholesterol-ester-10,13,16,19-docosa + H2O -> 10,13,16,19-docosatetraenoic acid + cholesterol + H+ in the lysosome. HMR_3584 (EC 3.1.1.13), encoded by LOC100136561 or LOC106563237 or lich or LOC106578958.
- cholesterol-ester-10,13,16-docosa + H2O -> 10,13,16-docosatriynoic acid + cholesterol + H+ in the lysosome. HMR_3596 (EC 3.1.1.13), encoded by LOC100136561 or LOC106563237 or lich or LOC106578958.
- cholesterol-ester-10-hepta + H2O -> (10Z)-heptadecenoic acid + cholesterol + H+ in the lysosome. HMR_3549 (EC 3.1.1.13), encoded by LOC100136561 or LOC106563237 or lich or LOC106578958.
- cholesterol-ester-11,14,17-eico + H2O -> (11Z,14Z,17Z)-eicosatrienoic acid + cholesterol + H+ in the lysosome. HMR_3582 (EC 3.1.1.13), encoded by LOC100136561 or LOC106563237 or lich or LOC106578958.
- cholesterol-ester-11,14-eicosa + H2O -> (11Z,14Z)-eicosadienoic acid + cholesterol + H+ in the lysosome. HMR_3594 (EC 3.1.1.13), encoded by LOC100136561 or LOC106563237 or lich or LOC106578958.
- cholesterol-ester-11-docose + H2O -> cholesterol + cis-cetoleic acid + H+ in the lysosome. HMR_3568 (EC 3.1.1.13), encoded by LOC100136561 or LOC106563237 or lich or LOC106578958.
- cholesterol-ester-11-eico + H2O -> cholesterol + cis-gondoic acid + H+ in the lysosome. HMR_3561 (EC 3.1.1.13), encoded by LOC100136561 or LOC106563237 or lich or LOC106578958.
- cholesterol-ester-12,15,18,21-tetracosa + H2O -> 12,15,18,21-tetracosatetraenoic acid + cholesterol + H+ in the lysosome. HMR_3585 (EC 3.1.1.13), encoded by LOC100136561 or LOC106563237 or lich or LOC106578958.
- cholesterol-ester-13,16,19-doco + H2O -> 13,16,19-docosatrienoic acid + cholesterol + H+ in the lysosome. HMR_3583 (EC 3.1.1.13), encoded by LOC100136561 or LOC106563237 or lich or LOC106578958.
- cholesterol-ester-13,16-docosa + H2O -> (13Z,16Z)-docosadienoic acid + cholesterol + H+ in the lysosome. HMR_3595 (EC 3.1.1.13), encoded by LOC100136561 or LOC106563237 or lich or LOC106578958.
- cholesterol-ester-13-docose + H2O -> cholesterol + cis-erucic acid + H+ in the lysosome. HMR_3567 (EC 3.1.1.13), encoded by LOC100136561 or LOC106563237 or lich or LOC106578958.
- cholesterol-ester-13-eicose + H2O -> (13Z)-eicosenoic acid + cholesterol + H+ in the lysosome. HMR_3560 (EC 3.1.1.13), encoded by LOC100136561 or LOC106563237 or lich or LOC106578958.
- cholesterol-ester-13-octade + H2O -> (13Z)-octadecenoic acid + cholesterol + H+ in the lysosome. HMR_3553 (EC 3.1.1.13), encoded by LOC100136561 or LOC106563237 or lich or LOC106578958.
- cholesterol-ester-15-tetra + H2O -> cholesterol + H+ + nervonic acid in the lysosome. HMR_3571 (EC 3.1.1.13), encoded by LOC100136561 or LOC106563237 or lich or LOC106578958.
- cholesterol-ester-4,7,10,13,16,19-doco + H2O -> cholesterol + DHA + H+ in the lysosome. HMR_3581 (EC 3.1.1.13), encoded by LOC100136561 or LOC106563237 or lich or LOC106578958.
- cholesterol-ester-4,7,10,13,16-docosa + H2O -> (4Z,7Z,10Z,13Z,16Z)-DPA + cholesterol + H+ in the lysosome. HMR_3593 (EC 3.1.1.13), encoded by LOC100136561 or LOC106563237 or lich or LOC106578958.
- cholesterol-ester-5,8,11,14,17-eico + H2O -> cholesterol + EPA + H+ in the lysosome. HMR_3577 (EC 3.1.1.13), encoded by LOC100136561 or LOC106563237 or lich or LOC106578958.
- cholesterol-ester-5,8,11-eico + H2O -> cholesterol + H+ + mead acid in the lysosome. HMR_3564 (EC 3.1.1.13), encoded by LOC100136561 or LOC106563237 or lich or LOC106578958.
- cholesterol-ester-5-tetra + H2O -> cholesterol + H+ + physeteric acid in the lysosome. HMR_3543 (EC 3.1.1.13), encoded by LOC100136561 or LOC106563237 or lich or LOC106578958.
- cholesterol-ester-6,9,12,15,18,21-tetra + H2O -> (6Z,9Z,12Z,15Z,18Z,21Z)-THA + cholesterol + H+ in the lysosome. HMR_3580 (EC 3.1.1.13), encoded by LOC100136561 or LOC106563237 or lich or LOC106578958.
- cholesterol-ester-6,9,12,15,18-tetraco + H2O -> (6Z,9Z,12Z,15Z,18Z)-TPA + cholesterol + H+ in the lysosome. HMR_3592 (EC 3.1.1.13), encoded by LOC100136561 or LOC106563237 or lich or LOC106578958.
- cholesterol-ester-6,9,12,15-octa + H2O -> cholesterol + H+ + stearidonic acid in the lysosome. HMR_3575 (EC 3.1.1.13), encoded by LOC100136561 or LOC106563237 or lich or LOC106578958.
- cholesterol-ester-6,9-octa + H2O -> (6Z,9Z)-octadecadienoic acid + cholesterol + H+ in the lysosome. HMR_3557 (EC 3.1.1.13), encoded by LOC100136561 or LOC106563237 or lich or LOC106578958.
- cholesterol-ester-7,10,13,16,19-docosa + H2O -> cholesterol + DPA + H+ in the lysosome. HMR_3578 (EC 3.1.1.13), encoded by LOC100136561 or LOC106563237 or lich or LOC106578958.
- cholesterol-ester-7,10,13,16-docosa + H2O -> adrenic acid + cholesterol + H+ in the lysosome. HMR_3590 (EC 3.1.1.13), encoded by LOC100136561 or LOC106563237 or lich or LOC106578958.
- cholesterol-ester-7-hexa + H2O -> 7-palmitoleic acid + cholesterol + H+ in the lysosome. HMR_3546 (EC 3.1.1.13), encoded by LOC100136561 or LOC106563237 or lich or LOC106578958.
- cholesterol-ester-7-octade + H2O -> (7Z)-octadecenoic acid + cholesterol + H+ in the lysosome. HMR_3556 (EC 3.1.1.13), encoded by LOC100136561 or LOC106563237 or lich or LOC106578958.
- cholesterol-ester-7-tetrade + H2O -> (7Z)-tetradecenoic acid + cholesterol + H+ in the lysosome. HMR_3542 (EC 3.1.1.13), encoded by LOC100136561 or LOC106563237 or lich or LOC106578958.
- cholesterol-ester-8,11,14,17-eico + H2O -> cholesterol + H+ + omega-3-arachidonic acid in the lysosome. HMR_3576 (EC 3.1.1.13), encoded by LOC100136561 or LOC106563237 or lich or LOC106578958.
- cholesterol-ester-8,11-eico + H2O -> 8,11-eicosadienoic acid + cholesterol + H+ in the lysosome. HMR_3563 (EC 3.1.1.13), encoded by LOC100136561 or LOC106563237 or lich or LOC106578958.
- cholesterol-ester-9,12,15,18,21-tetra + H2O -> (9Z,12Z,15Z,18Z,21Z)-TPA + cholesterol + H+ in the lysosome. HMR_3579 (EC 3.1.1.13), encoded by LOC100136561 or LOC106563237 or lich or LOC106578958.
- cholesterol-ester-9,12,15,18-tetraco + H2O -> (9Z,12Z,15Z,18Z)-TTA + cholesterol + H+ in the lysosome. HMR_3591 (EC 3.1.1.13), encoded by LOC100136561 or LOC106563237 or lich or LOC106578958.
- cholesterol-ester-9-eicose + H2O -> 9-eicosenoic acid + cholesterol + H+ in the lysosome. HMR_3562 (EC 3.1.1.13), encoded by LOC100136561 or LOC106563237 or lich or LOC106578958.
- cholesterol-ester-9-heptade + H2O -> 9-heptadecylenic acid + cholesterol + H+ in the lysosome. HMR_3550 (EC 3.1.1.13), encoded by LOC100136561 or LOC106563237 or lich or LOC106578958.
- cholesterol-ester-9-octa + H2O -> cholesterol + elaidate + H+ in the lysosome. HMR_3555 (EC 3.1.1.13), encoded by LOC100136561 or LOC106563237 or lich or LOC106578958.
- cholesterol-ester-9-tetrade + H2O -> (9E)-tetradecenoic acid + cholesterol + H+ in the lysosome. HMR_3541 (EC 3.1.1.13), encoded by LOC100136561 or LOC106563237 or lich or LOC106578958.
- cholesterol-ester-arach + H2O -> arachidonate + cholesterol + H+ in the lysosome. HMR_3589 (EC 3.1.1.13), encoded by LOC100136561 or LOC106563237 or lich or LOC106578958. PMID 11230747, 8112342.
- cholesterol-ester-cis-vac + H2O -> cholesterol + cis-vaccenic acid + H+ in the lysosome. HMR_3554 (EC 3.1.1.13), encoded by LOC100136561 or LOC106563237 or lich or LOC106578958.
- cholesterol-ester-dihomo-gamma + H2O -> cholesterol + dihomo-gamma-linolenate + H+ in the lysosome. HMR_3588 (EC 3.1.1.13), encoded by LOC100136561 or LOC106563237 or lich or LOC106578958.
- cholesterol-ester-docosa + H2O -> behenic acid + cholesterol + H+ in the lysosome. HMR_3566 (EC 3.1.1.13), encoded by LOC100136561 or LOC106563237 or lich or LOC106578958.
- cholesterol-ester-eico + H2O -> cholesterol + eicosanoate + H+ in the lysosome. HMR_3559 (EC 3.1.1.13), encoded by LOC100136561 or LOC106563237 or lich or LOC106578958.
- cholesterol-ester-gamma-lin + H2O -> cholesterol + gamma-linolenate + H+ in the lysosome. HMR_3587 (EC 3.1.1.13), encoded by LOC100136561 or LOC106563237 or lich or LOC106578958.
- cholesterol-ester-heneico + H2O -> cholesterol + H+ + henicosanoic acid in the lysosome. HMR_3565 (EC 3.1.1.13), encoded by LOC100136561 or LOC106563237 or lich or LOC106578958.
- cholesterol-ester-hepta + H2O -> cholesterol + H+ + margaric acid in the lysosome. HMR_3548 (EC 3.1.1.13), encoded by LOC100136561 or LOC106563237 or lich or LOC106578958.
- cholesterol-ester-hexacosa + H2O -> cerotic acid + cholesterol + H+ in the lysosome. HMR_3572 (EC 3.1.1.13), encoded by LOC100136561 or LOC106563237 or lich or LOC106578958.
- cholesterol-ester-hexecose + H2O -> cholesterol + H+ + ximenic acid in the lysosome. HMR_3573 (EC 3.1.1.13), encoded by LOC100136561 or LOC106563237 or lich or LOC106578958.
- cholesterol-ester-laur + H2O -> cholesterol + H+ + lauric acid in the lysosome. HMR_3538 (EC 3.1.1.13), encoded by LOC100136561 or LOC106563237 or lich or LOC106578958.
- cholesterol-ester-lin + H2O -> cholesterol + H+ + linoleate in the lysosome. HMR_3586 (EC 3.1.1.13), encoded by LOC100136561 or LOC106563237 or lich or LOC106578958. PMID 11230747, 8112342.
- cholesterol-ester-linolen + H2O -> cholesterol + H+ + linolenate in the lysosome. HMR_3574 (EC 3.1.1.13), encoded by LOC100136561 or LOC106563237 or lich or LOC106578958.
- cholesterol-ester-myrist + H2O -> cholesterol + H+ + myristic acid in the lysosome. HMR_3540 (EC 3.1.1.13), encoded by LOC100136561 or LOC106563237 or lich or LOC106578958.
- cholesterol-ester plasma pool <-> 0.0001 cholesterol-ester-10,13,16,19-docosa + 0.0001 cholesterol-ester-10,13,16-docosa + 0.0001 cholesterol-ester-10-hepta + 0.0001 cholesterol-ester-11,14,17-eico + 0.0001 cholesterol-ester-11,14-eicosa + 0.0001 cholesterol-ester-11-docose + 0.0001 cholesterol-ester-11-eico + 0.0001 cholesterol-ester-12,15,18,21-tetracosa + 0.0001 cholesterol-ester-13,16,19-doco + 0.0001 cholesterol-ester-13,16-docosa + 0.0001 cholesterol-ester-13-docose + 0.0001 cholesterol-ester-13-eicose + 0.0001 cholesterol-ester-13-octade + 0.0001 cholesterol-ester-15-tetra + 0.0041 cholesterol-ester-4,7,10,13,16,19-doco + 0.0001 cholesterol-ester-4,7,10,13,16-docosa + 0.0071 cholesterol-ester-5,8,11,14,17-eico + 0.0001 cholesterol-ester-5,8,11-eico + 0.0001 cholesterol-ester-5-tetra + 0.0001 cholesterol-ester-6,9,12,15,18,21-tetra + 0.0001 cholesterol-ester-6,9,12,15,18-tetraco + 0.0001 cholesterol-ester-6,9,12,15-octa + 0.0001 cholesterol-ester-6,9-octa + 0.0001 cholesterol-ester-7,10,13,16,19-docosa + 0.0001 cholesterol-ester-7,10,13,16-docosa + 0.0406 cholesterol-ester-7-hexa + 0.0001 cholesterol-ester-7-octade + 0.0001 cholesterol-ester-7-tetrade + 0.0001 cholesterol-ester-8,11,14,17-eico + 0.0001 cholesterol-ester-8,11-eico + 0.0001 cholesterol-ester-9,12,15,18,21-tetra + 0.0001 cholesterol-ester-9,12,15,18-tetraco + 0.0001 cholesterol-ester-9-eicose + 0.0001 cholesterol-ester-9-heptade + 0.0001 cholesterol-ester-9-octa + 0.0001 cholesterol-ester-9-tetrade + 0.0518 cholesterol-ester-arach + 0.0001 cholesterol-ester-cis-vac + 0.005 cholesterol-ester-dihomo-gamma + 0.0001 cholesterol-ester-docosa + 0.0001 cholesterol-ester-eico + 0.0001 cholesterol-ester-gamma-lin + 0.0001 cholesterol-ester-heneico + 0.0001 cholesterol-ester-hepta + 0.0001 cholesterol-ester-hexacosa + 0.0001 cholesterol-ester-hexecose + 0.0001 cholesterol-ester-laur + 0.5254 cholesterol-ester-lin + 0.0061 cholesterol-ester-linolen + 0.0081 cholesterol-ester-myrist + 0.0001 cholesterol-ester-nanode + 0.1958 cholesterol-ester-ol + 0.138 cholesterol-ester-palm + 0.0001 cholesterol-ester-palmn + 0.0001 cholesterol-ester-penta + 0.0132 cholesterol-ester-stea + 0.0001 cholesterol-ester-tetraco + 0.0001 cholesterol-ester-trico + 0.0001 cholesterol-ester-tridec in the endoplasmic reticulum. HMR_3622, no gene assigned.
- cholesterol-ester-10,13,16,19-docosa + H2O -> 10,13,16,19-docosatetraenoic acid + cholesterol + H+ in the endoplasmic reticulum. HMR_3730 (EC 3.1.1.13), encoded by LOC100136561 or LOC106563237 or lich or LOC106578958.
- cholesterol + lauroyl-CoA -> cholesterol-ester-laur + CoA in the endoplasmic reticulum. Acyl Coenzyme A:Cholesterol O-Acyltransferase (EC 2.3.1.26), encoded by soat2 or soat1.
- cholesterol-ester-laur + H2O -> cholesterol + H+ + lauric acid in the endoplasmic reticulum. Steryl-Ester Acylhydrolase (EC 3.1.1.13), encoded by LOC100136561 or LOC106563237 or lich or LOC106578958.
- cholesterol + tridecanoyl-CoA -> cholesterol-ester-tridec + CoA in the endoplasmic reticulum. Acyl Coenzyme A:Cholesterol O-Acyltransferase (EC 2.3.1.26), encoded by soat2 or soat1.
- cholesterol-ester-tridec + H2O -> cholesterol + H+ + tridecylic acid in the endoplasmic reticulum. Steryl-Ester Acylhydrolase (EC 3.1.1.13), encoded by LOC100136561 or LOC106563237 or lich or LOC106578958.
- cholesterol + myristoyl-CoA -> cholesterol-ester-myrist + CoA in the endoplasmic reticulum. Acyl Coenzyme A:Cholesterol O-Acyltransferase (EC 2.3.1.26), encoded by soat2 or soat1.
- cholesterol-ester-myrist + H2O -> cholesterol + H+ + myristic acid in the endoplasmic reticulum. Steryl-Ester Acylhydrolase (EC 3.1.1.13), encoded by LOC100136561 or LOC106563237 or lich or LOC106578958.
- (9E)-tetradecenoyl-CoA + cholesterol -> cholesterol-ester-9-tetrade + CoA in the endoplasmic reticulum. Acyl Coenzyme A:Cholesterol O-Acyltransferase (EC 2.3.1.26), encoded by soat2 or soat1.
- cholesterol-ester-9-tetrade + H2O -> (9E)-tetradecenoic acid + cholesterol + H+ in the endoplasmic reticulum. Steryl-Ester Acylhydrolase (EC 3.1.1.13), encoded by LOC100136561 or LOC106563237 or lich or LOC106578958.
- (7Z)-tetradecenoyl-CoA + cholesterol -> cholesterol-ester-7-tetrade + CoA in the endoplasmic reticulum. Acyl Coenzyme A:Cholesterol O-Acyltransferase (EC 2.3.1.26), encoded by soat2 or soat1.
- cholesterol-ester-7-tetrade + H2O -> (7Z)-tetradecenoic acid + cholesterol + H+ in the endoplasmic reticulum. Steryl-Ester Acylhydrolase (EC 3.1.1.13), encoded by LOC100136561 or LOC106563237 or lich or LOC106578958.
- 5-tetradecenoyl-CoA + cholesterol -> cholesterol-ester-5-tetra + CoA in the endoplasmic reticulum. Acyl Coenzyme A:Cholesterol O-Acyltransferase (EC 2.3.1.26), encoded by soat2 or soat1.
- cholesterol-ester-5-tetra + H2O -> cholesterol + H+ + physeteric acid in the endoplasmic reticulum. Steryl-Ester Acylhydrolase (EC 3.1.1.13), encoded by LOC100136561 or LOC106563237 or lich or LOC106578958.
- cholesterol + pentadecanoyl-CoA -> cholesterol-ester-penta + CoA in the endoplasmic reticulum. Acyl Coenzyme A:Cholesterol O-Acyltransferase (EC 2.3.1.26), encoded by soat2 or soat1.
- cholesterol-ester-penta + H2O -> cholesterol + H+ + pentadecylic acid in the endoplasmic reticulum. Steryl-Ester Acylhydrolase (EC 3.1.1.13), encoded by LOC100136561 or LOC106563237 or lich or LOC106578958.
- cholesterol + palmitoyl-CoA -> cholesterol-ester-palm + CoA in the endoplasmic reticulum. HMR_3632 (EC 2.3.1.26), encoded by soat2 or soat1. PMID 2760547, 7822296, 9242919.
- cholesterol-ester-palm + H2O -> cholesterol + H+ + palmitate in the endoplasmic reticulum. HMR_3691 (EC 3.1.1.13), encoded by LOC100136561 or LOC106563237 or lich or LOC106578958. PMID 11230747, 8112342.
- 7-hexadecenoyl-CoA + cholesterol -> cholesterol-ester-7-hexa + CoA in the endoplasmic reticulum. Acyl Coenzyme A:Cholesterol O-Acyltransferase (EC 2.3.1.26), encoded by soat2 or soat1.
- cholesterol-ester-7-hexa + H2O -> 7-palmitoleic acid + cholesterol + H+ in the endoplasmic reticulum. Steryl-Ester Acylhydrolase (EC 3.1.1.13), encoded by LOC100136561 or LOC106563237 or lich or LOC106578958.
- cholesterol + palmitoleoyl-CoA -> cholesterol-ester-palmn + CoA in the endoplasmic reticulum. HMR_3634 (EC 2.3.1.26), encoded by soat2 or soat1. PMID 2760547, 7822296, 9242919.
- cholesterol-ester-palmn + H2O -> cholesterol + H+ + palmitolate in the endoplasmic reticulum. HMR_3693 (EC 3.1.1.13), encoded by LOC100136561 or LOC106563237 or lich or LOC106578958. PMID 11230747, 8112342.
- cholesterol + heptadecanoyl-CoA -> cholesterol-ester-hepta + CoA in the endoplasmic reticulum. Acyl Coenzyme A:Cholesterol O-Acyltransferase (EC 2.3.1.26), encoded by soat2 or soat1.
- cholesterol-ester-hepta + H2O -> cholesterol + H+ + margaric acid in the endoplasmic reticulum. Steryl-Ester Acylhydrolase (EC 3.1.1.13), encoded by LOC100136561 or LOC106563237 or lich or LOC106578958.
- (10Z)-heptadecenoyl-CoA + cholesterol -> cholesterol-ester-10-hepta + CoA in the endoplasmic reticulum. Acyl Coenzyme A:Cholesterol O-Acyltransferase (EC 2.3.1.26), encoded by soat2 or soat1.
- cholesterol-ester-10-hepta + H2O -> (10Z)-heptadecenoic acid + cholesterol + H+ in the endoplasmic reticulum. Steryl-Ester Acylhydrolase (EC 3.1.1.13), encoded by LOC100136561 or LOC106563237 or lich or LOC106578958.
- 9-heptadecenoyl-CoA + cholesterol -> cholesterol-ester-9-heptade + CoA in the endoplasmic reticulum. Acyl Coenzyme A:Cholesterol O-Acyltransferase (EC 2.3.1.26), encoded by soat2 or soat1.
- cholesterol-ester-9-heptade + H2O -> 9-heptadecylenic acid + cholesterol + H+ in the endoplasmic reticulum. Steryl-Ester Acylhydrolase (EC 3.1.1.13), encoded by LOC100136561 or LOC106563237 or lich or LOC106578958.
- cholesterol + stearoyl-CoA -> cholesterol-ester-stea + CoA in the endoplasmic reticulum. HMR_3638 (EC 2.3.1.26), encoded by soat2 or soat1. PMID 2760547, 7822296, 9242919.
- cholesterol-ester-stea + H2O -> cholesterol + H+ + stearate in the endoplasmic reticulum. HMR_3697 (EC 3.1.1.13), encoded by LOC100136561 or LOC106563237 or lich or LOC106578958. PMID 11230747, 8112342.
- (13Z)-octadecenoyl-CoA + cholesterol -> cholesterol-ester-13-octade + CoA in the endoplasmic reticulum. Acyl Coenzyme A:Cholesterol O-Acyltransferase (EC 2.3.1.26), encoded by soat2 or soat1.